N-acetylmuramate degradation in Rodentibacter rarus

Class: Amino-sugar metabolism. Proteins placed by automatic annotation (unreviewed entries).

Member: N-acetylmuramic acid 6-phosphate etherase (EC 4.2.1.126). Genes: murQ (BKK50_09525, A0A1V3IHN1)
  N-acetyl-D-muramate 6-phosphate + H2O = N-acetyl-D-glucosamine 6-phosphate + (R)-lactate [RHEA:26410]
